Protein biosynthesis > mRNA quality control > NMD Nonsense-Mediated Decay > eRF1-eRF3 aberrant mRNA detection complex
Asparagus officinalis, MapMan bin assignment (PLAZA 5.0)

Identifier: 17.3.2.1
Parent bin: Protein biosynthesis > mRNA quality control > NMD Nonsense-Mediated Decay
Child terms with annotated genes: Protein biosynthesis > mRNA quality control > NMD Nonsense-Mediated Decay > eRF1-eRF3 aberrant mRNA detection complex > component eRF1 (2); Protein biosynthesis > mRNA quality control > NMD Nonsense-Mediated Decay > eRF1-eRF3 aberrant mRNA detection complex > GTPase component eRF3 (1)

Protein biosynthesis > mRNA quality control > NMD Nonsense-Mediated Decay > eRF1-eRF3 aberrant mRNA detection complex > component eRF1 (2):
evm.TU.AsparagusV1_03.1455.V1.1, evm.TU.AsparagusV1_05.97.V1.1

Protein biosynthesis > mRNA quality control > NMD Nonsense-Mediated Decay > eRF1-eRF3 aberrant mRNA detection complex > GTPase component eRF3 (1):
evm.TU.AsparagusV1_06.456.V1.1
